One subsystem of Mouse-GEM, a genome-scale metabolic model of Mus musculus, version 2.1.0: 68 reactions and 9 genes.

- H2O + propanoyl-CoA → CoA + H+ + propanoate in the cytosol. Propanoyl-CoA hydrolase (EC 3.1.2.2), encoded by Acot7. PMID 11013297.
- H2O + lauroyl-CoA → CoA + H+ + lauric acid in the cytosol. Lauroyl-CoA hydrolase (EC 3.1.2.2), encoded by Acot1 or Acot7 or Baat or Acot13.
- H2O + tridecanoyl-CoA → CoA + H+ + tridecylic acid in the cytosol. Tridecanoyl-CoA hydrolase (EC 3.1.2.2), encoded by Acot1 or Acot7 or Baat or Acot13.
- H2O + myristoyl-CoA → CoA + H+ + myristic acid in the cytosol. Myristoyl-CoA hydrolase (EC 3.1.2.2), encoded by Acot1 or Acot7 or Baat or Acot13 or Them4.
- (9E)-tetradecenoyl-CoA + H2O → (9E)-tetradecenoic acid + CoA + H+ in the cytosol. (9E)-tetradecenoyl-CoA hydrolase (EC 3.1.2.2), encoded by Acot1 or Acot7 or Baat or Acot13 or Them4.
- (7Z)-tetradecenoyl-CoA + H2O → (7Z)-tetradecenoic acid + CoA + H+ in the cytosol. (7Z)-tetradecenoyl-CoA hydrolase (EC 3.1.2.2), encoded by Acot1 or Acot7 or Baat or Acot13 or Them4.
- 5-tetradecenoyl-CoA + H2O → CoA + H+ + physeteric acid in the cytosol. 5-tetradecenoyl-CoA hydrolase (EC 3.1.2.2), encoded by Acot1 or Acot7 or Baat or Them4.
- H2O + pentadecanoyl-CoA → CoA + H+ + pentadecylic acid in the cytosol. Pentadecanoyl-CoA hydrolase (EC 3.1.2.2), encoded by Acot1 or Acot7 or Baat or Acot13 or Them4.
- H2O + palmitoyl-CoA → CoA + H+ + palmitate in the cytosol. Palmitoyl-CoA hydrolase (EC 3.1.2.2), encoded by Acot1 or Acot7 or Baat or Acot13 or Them4.
- H2O + palmitoleoyl-CoA → CoA + H+ + palmitolate in the cytosol. Palmitoleoyl-CoA hydrolase (EC 3.1.2.2), encoded by Acot1 or Acot7 or Baat or Acot13 or Them4.
- 7-hexadecenoyl-CoA + H2O → 7-palmitoleic acid + CoA + H+ in the cytosol. 7-hexadecenoyl-CoA hydrolase (EC 3.1.2.2), encoded by Acot1 or Acot7 or Baat or Acot13 or Them4.
- H2O + heptadecanoyl-CoA → CoA + H+ + margaric acid in the cytosol. Heptadecanoyl-CoA hydrolase (EC 3.1.2.2), encoded by Acot1 or Acot7 or Baat or Acot13 or Them4.
- (10Z)-heptadecenoyl-CoA + H2O → (10Z)-heptadecenoic acid + CoA + H+ in the cytosol. (10Z)-heptadecenoyl-CoA hydrolase (EC 3.1.2.2), encoded by Acot1 or Acot7 or Baat or Them4.
- 9-heptadecenoyl-CoA + H2O → 9-heptadecylenic acid + CoA + H+ in the cytosol. 9-heptadecenoyl-CoA hydrolase (EC 3.1.2.2), encoded by Acot1 or Acot7 or Baat or Acot13 or Them4.
- H2O + stearoyl-CoA → CoA + H+ + stearate in the cytosol. Stearoyl-CoA hydrolase (EC 3.1.2.2), encoded by Acot1 or Acot7 or Baat or Acot13 or Them4. PMID 10092594, 9153233, 16103133, 16940157, 10578051.
- (13Z)-octadecenoyl-CoA + H2O → (13Z)-octadecenoic acid + CoA + H+ in the cytosol. (13Z)-octadecenoyl-CoA hydrolase (EC 3.1.2.2), encoded by Acot1 or Acot7 or Baat or Acot13 or Them4.
- cis-vaccenoyl-CoA + H2O → cis-vaccenic acid + CoA + H+ in the cytosol. Cis-vaccenoyl-CoA hydrolase (EC 3.1.2.2), encoded by Acot1 or Acot7 or Baat or Acot13 or Them4.
- H2O + oleoyl-CoA → CoA + H+ + oleate in the cytosol. Oleoyl-CoA hydrolase (EC 3.1.2.2), encoded by Acot1 or Acot7 or Baat or Acot13 or Them4.
- (9E)-octadecenoyl-CoA + H2O → CoA + elaidate + H+ in the cytosol. (9E)-octadecenoyl-CoA hydrolase (EC 3.1.2.2), encoded by Acot1 or Acot7 or Baat or Acot13 or Them4.
- (7Z)-octadecenoyl-CoA + H2O → (7Z)-octadecenoic acid + CoA + H+ in the cytosol. (7Z)-octadecenoyl-CoA hydrolase (EC 3.1.2.2), encoded by Acot1 or Acot7 or Baat or Acot13 or Them4.
- (6Z,9Z)-octadecadienoyl-CoA + H2O → (6Z,9Z)-octadecadienoic acid + CoA + H+ in the cytosol. (6Z,9Z)-octadecadienoyl-CoA hydrolase (EC 3.1.2.2), encoded by Acot1 or Acot7 or Baat or Acot13 or Them4.
- H2O + nonadecanoyl-CoA → CoA + H+ + nonadecylic acid in the cytosol. Nonadecanoyl-CoA hydrolase (EC 3.1.2.2), encoded by Acot1 or Baat or Acot6.
- eicosanoyl-CoA + H2O → CoA + eicosanoate + H+ in the cytosol. Eicosanoyl-CoA hydrolase (EC 3.1.2.2), encoded by Acot1 or Baat or Acot6. PMID 10092594, 9153233, 16103133, 16940157, 10578051.
- (13Z)-eicosenoyl-CoA + H2O → (13Z)-eicosenoic acid + CoA + H+ in the cytosol. (13Z)-eicosenoyl-CoA hydrolase (EC 3.1.2.2), encoded by Acot1 or Baat or Acot6.
- (11Z)-eicosenoyl-CoA + H2O → cis-gondoic acid + CoA + H+ in the cytosol. (11Z)-eicosenoyl-CoA hydrolase (EC 3.1.2.2), encoded by Acot1 or Baat or Acot6.
- 9-eicosenoyl-CoA + H2O → 9-eicosenoic acid + CoA + H+ in the cytosol. 9-eicosenoyl-CoA hydrolase (EC 3.1.2.2), encoded by Acot1 or Baat or Acot6.
- (8Z,11Z)-eicosadienoyl-CoA + H2O → 8,11-eicosadienoic acid + CoA + H+ in the cytosol. (8Z,11Z)-eicosadienoyl-CoA hydrolase (EC 3.1.2.2), encoded by Acot1 or Baat or Acot6.
- (5Z,8Z,11Z)-eicosatrienoyl-CoA + H2O → CoA + H+ + mead acid in the cytosol. (5Z,8Z,11Z)-eicosatrienoyl-CoA hydrolase (EC 3.1.2.2), encoded by Acot1 or Baat or Acot6.
- H2O + heneicosanoyl-CoA → CoA + H+ + heneicosanoic acid in the cytosol. Heneicosanoyl-CoA hydrolase (EC 3.1.2.2), encoded by Baat or Acot6.
- docosanoyl-CoA + H2O → behenic acid + CoA + H+ in the cytosol. Docosanoyl-CoA hydrolase (EC 3.1.2.2), encoded by Baat or Acot6. PMID 10092594, 9153233, 16103133, 16940157, 10578051.
- (13Z)-docosenoyl-CoA + H2O → cis-erucic acid + CoA + H+ in the cytosol. (13Z)-docosenoyl-CoA hydrolase (EC 3.1.2.2), encoded by Baat or Acot6.
- (11Z)-docosenoyl-CoA + H2O → cis-cetoleic acid + CoA + H+ in the cytosol. (11Z)-docosenoyl-CoA hydrolase (EC 3.1.2.2), encoded by Baat or Them4.
- H2O + tricosanoyl-CoA → CoA + H+ + tricosanoic acid in the cytosol. Tricosanoyl-CoA hydrolase (EC 3.1.2.2), encoded by Baat or Acot6.
- H2O + tetracosanoyl-CoA → CoA + H+ + lignocerate in the cytosol. Tetracosenoyl-CoA hydrolase (EC 3.1.2.2), encoded by Baat or Them4. PMID 10092594, 9153233, 16103133, 16940157, 10578051.
- (15Z)-tetracosenoyl-CoA + H2O → CoA + H+ + nervonic acid in the cytosol. (15Z)-tetracosenoyl-CoA hydrolase (EC 3.1.2.2), encoded by Baat or Acot6.
- H2O + hexacosanoyl-CoA → cerotic acid + CoA + H+ in the cytosol. Hexacosanoyl-CoA hydrolase (EC 3.1.2.2), encoded by Baat or Acot6.
- H2O + hexacosenoyl-CoA → CoA + H+ + ximenic acid in the cytosol. Hexacosenoyl-CoA hydrolase (EC 3.1.2.2), encoded by Baat or Acot6.
- H2O + linolenoyl-CoA → CoA + H+ + linolenate in the cytosol. Linolenoyl-CoA hydrolase (EC 3.1.2.2), encoded by Acot1 or Acot7 or Baat.
- (6Z,9Z,12Z,15Z)-octadecatetraenoyl-CoA + H2O → CoA + H+ + stearidonic acid in the cytosol. (6Z,9Z,12Z,15Z)-octadecatetraenoyl-CoA hydrolase (EC 3.1.2.2), encoded by Acot1 or Acot7 or Baat or Them4.
- (8Z,11Z,14Z,17Z)-eicosatetraenoyl-CoA + H2O → CoA + H+ + omega-3-arachidonic acid in the cytosol. (8Z,11Z,14Z,17Z)-eicosatetraenoyl-CoA hydrolase (EC 3.1.2.2), encoded by Acot1 or Baat or Acot6.
- (5Z,8Z,11Z,14Z,17Z)-eicosapentaenoyl-CoA + H2O → CoA + EPA + H+ in the cytosol. (5Z,8Z,11Z,14Z,17Z)-eicosapentaenoyl-CoA hydrolase (EC 3.1.2.2), encoded by Acot1 or Baat or Acot6.
- (7Z,10Z,13Z,16Z,19Z)-docosapentaenoyl-CoA + H2O → CoA + DPA + H+ in the cytosol. (7Z,10Z,13Z,16Z,19Z)-docosapentaenoyl-CoA hydrolase (EC 3.1.2.2), encoded by Baat or Acot6.
- (9Z,12Z,15Z,18Z,21Z)-tetracosapentaenoyl-CoA + H2O → (9Z,12Z,15Z,18Z,21Z)-TPA + CoA + H+ in the cytosol. (9Z,12Z,15Z,18Z,21Z)-tetracosapentaenoyl-CoA hydrolase (EC 3.1.2.2), encoded by Baat or Acot6.
- (6Z,9Z,12Z,15Z,18Z,21Z)-tetracosahexaenoyl-CoA + H2O → (6Z,9Z,12Z,15Z,18Z,21Z)-THA + CoA + H+ in the cytosol. (6Z,9Z,12Z,15Z,18Z,21Z)-tetracosahexaenoyl-CoA hydrolase (EC 3.1.2.2), encoded by Baat or Acot6.
- (4Z,7Z,10Z,13Z,16Z,19Z)-docosahexaenoyl-CoA + H2O → CoA + DHA + H+ in the cytosol. (4Z,7Z,10Z,13Z,16Z,19Z)-docosahexaenoyl-CoA hydrolase (EC 3.1.2.2), encoded by Baat or Acot6.
- (11Z,14Z,17Z)-eicosatrienoyl-CoA + H2O → (11Z,14Z,17Z)-eicosatrienoic acid + CoA + H+ in the cytosol. (11Z,14Z,17Z)-eicosatrienoyl-CoA hydrolase (EC 3.1.2.2), encoded by Acot1 or Acot7 or Baat.
- 13,16,19-docosatrienoyl-CoA + H2O → 13,16,19-docosatrienoic acid + CoA + H+ in the cytosol. 13,16,19-docosatrienoyl-CoA hydrolase (EC 3.1.2.2), encoded by Baat or Acot6.
- 10,13,16,19-docosatetraenoyl-CoA + H2O → 10,13,16,19-docosatetraenoic acid + CoA + H+ in the cytosol. 10,13,16,19-docosatetraenoyl-CoA hydrolase (EC 3.1.2.2), encoded by Baat or Acot6.
- 12,15,18,21-tetracosatetraenoyl-CoA + H2O → 12,15,18,21-tetracosatetraenoic acid + CoA + H+ in the cytosol. 12,15,18,21-tetracosatetraenoyl-CoA hydrolase (EC 3.1.2.2), encoded by Baat or Acot6.
- H2O + linoleoyl-CoA → CoA + H+ + linoleate in the cytosol. Linoleoyl-CoA hydrolase (EC 3.1.2.2), encoded by Acot1 or Acot7 or Baat or Acot13 or Them4.
- gamma-linolenoyl-CoA + H2O → CoA + gamma-linolenate + H+ in the cytosol. Gamma-linolenoyl-CoA hydrolase (EC 3.1.2.2), encoded by Acot1 or Acot7 or Baat or Acot13 or Them4.
- dihomo-gamma-linolenoyl-CoA + H2O → CoA + dihomo-gamma-linolenate + H+ in the cytosol. Dihomo-gamma-linolenoyl-CoA hydrolase (EC 3.1.2.2), encoded by Acot1 or Acot7 or Baat or Acot13 or Them4.
- arachidonoyl-CoA + H2O → arachidonate + CoA + H+ in the cytosol. Arachidonyl-CoA hydrolase (EC 3.1.2.2), encoded by Acot1 or Acot7 or Baat or Acot13 or Them4.
- (7Z,10Z,13Z,16Z)-docosatetraenoyl-CoA + H2O → adrenic acid + CoA + H+ in the cytosol. (7Z,10Z,13Z,16Z)-docosatetraenoyl-CoA hydrolase (EC 3.1.2.2), encoded by Baat or Acot6.
- (9Z,12Z,15Z,18Z)-tetracosatetraenoyl-CoA + H2O → (9Z,12Z,15Z,18Z)-TTA + CoA + H+ in the cytosol. (9Z,12Z,15Z,18Z)-tetracosatetraenoyl-CoA hydrolase (EC 3.1.2.2), encoded by Baat or Acot6.
- (6Z,9Z,12Z,15Z,18Z)-tetracosapentaenoyl-CoA + H2O → (6Z,9Z,12Z,15Z,18Z)-TPA + CoA + H+ in the cytosol. (6Z,9Z,12Z,15Z,18Z)-tetracosapentaenoyl-CoA hydrolase (EC 3.1.2.2), encoded by Baat or Acot6.
- (4Z,7Z,10Z,13Z,16Z)-docosapentaenoyl-CoA + H2O → (4Z,7Z,10Z,13Z,16Z)-DPA + CoA + H+ in the cytosol. (4Z,7Z,10Z,13Z,16Z)-docosapentaenoyl-CoA hydrolase (EC 3.1.2.2), encoded by Baat or Them4.
- (11Z,14Z)-eicosadienoyl-CoA + H2O → (11Z,14Z)-eicosadienoic acid + CoA + H+ in the cytosol. (11Z,14Z)-eicosadienoyl-CoA hydrolase (EC 3.1.2.2), encoded by Acot1 or Baat or Acot6.
- (13Z,16Z)-docosadienoyl-CoA + H2O → (13Z,16Z)-docosadienoic acid + CoA + H+ in the cytosol. (13Z,16Z)-docosadienoyl-CoA hydrolase (EC 3.1.2.2), encoded by Baat or Acot6.
- 10,13,16-docosatrienoyl-CoA + H2O → (10Z,13Z,16Z)-docosatrienoic acid + CoA + H+ in the cytosol. 10,13,16-docosatrienoyl-CoA hydrolase (EC 3.1.2.2), encoded by Baat or Them4.
- H2O + propanoyl-CoA → CoA + H+ + propanoate in the peroxisome. Propanoyl-CoA hydrolase (peroxisomal) (EC 3.1.2.2), encoded by Acot8. PMID 11013297.
- acetyl-CoA + H2O → acetate + CoA + H+ in the peroxisome. Acetyl-CoA hydrolase (peroxisomal) (EC 3.1.2.27), encoded by Acot8 or Acot4. PMID 10092594, 16756494.
- formyl-CoA + H2O → CoA + formate + H+ in the peroxisome. Formyl-CoA hydrolase, no gene assigned. PMID 9166898.
- formyl-CoA + H2O → CoA + formate + H+ in the cytosol. Formyl-CoA hydrolase, no gene assigned. PMID 9166898.
- butyryl-CoA + H2O → butyrate + CoA + H+ in the cytosol. Butyryl-CoA hydrolase (EC 3.1.2.2), encoded by Acot12.
- H2O + octanoyl-CoA → CoA + H+ + octanoic acid in the cytosol. Octanoyl-CoA hydrolase (EC 3.1.2.2), encoded by Acot7.
- decanoyl-CoA + H2O → CoA + decanoic acid + H+ in the cytosol. Decanoyl-CoA hydrolase (EC 3.1.2.2), encoded by Acot7.
- H2O + undecanoyl-CoA → CoA + H+ + undecylic acid in the cytosol. Undecanoyl-CoA hydrolase (EC 3.1.2.2), encoded by Acot7.

Subsystem: Acyl-CoA hydrolysis